Organism: Trifolium pratense
Source: MapMan bin assignment (PLAZA 5.0)

Genes assigned to this bin (3):
- TPR.G12727
- TPR.G29121
- TPR.G29124

MapMan bin: Photosynthesis > photophosphorylation > photosystem II > photosynthetic acclimation > non-photochemical quenching (NPQ) > qH-type antenna quenching > NPQ-regulatory lipocalin (LCNP)
Identifier: 1.1.1.5.3.2.1
Parent bin: Photosynthesis > photophosphorylation > photosystem II > photosynthetic acclimation > non-photochemical quenching (NPQ) > qH-type antenna quenching
